Organism: Colwellia chukchiensis. Proteins placed by automatic annotation (unreviewed entries).

Sub-pathway: acetoacetate and fumarate from L-phenylalanine
Step 1 of 6: phenylalanine 4-monooxygenase (EC 1.14.16.1). Genes: SAMN05216262_101240 (A0A1H7GLQ0)
  (6R)-L-erythro-5,6,7,8-tetrahydrobiopterin + L-phenylalanine + O2 = (4aS,6R)-4a-hydroxy-L-erythro-5,6,7,8-tetrahydrobiopterin + L-tyrosine [RHEA:20273]

Not placed at a step:
Other members. Genes: SAMN05216262_102126 (A0A1H7J5N2), SAMN05216262_103217 (A0A1H7KPQ0)

Pathway: L-phenylalanine degradation (amino-acid degradation) in Colwellia chukchiensis.
